Organism: Oryza sativa ssp. indica
Source: MapMan bin assignment (PLAZA 5.0)

Mitochondrial protease complexes (7):
OsR498G0101378700.01, OsR498G0102313400.01, OsR498G0408710600.01, OsR498G0204182400.01, OsR498G0101378500.01, OsR498G0510982500.01, OsR498G0101554200.01

Plastidial protease complexes (4):
OsR498G0613145400.01, OsR498G0613331200.01, OsR498G0204425300.01, OsR498G0611932200.01

MapMan bin: Protein homeostasis > proteolysis > metallopeptidase activities > FtsH endopeptidase activities
Identifier: 19.4.5.8
Parent bin: Protein homeostasis > proteolysis > metallopeptidase activities
Child terms with annotated genes: Protein homeostasis > proteolysis > metallopeptidase activities > FtsH endopeptidase activities > FtsH mitochondrial protease complexes (7); Protein homeostasis > proteolysis > metallopeptidase activities > FtsH endopeptidase activities > FtsH plastidial protease complexes (4)
